Organism: Pisum sativum
Source: MapMan bin assignment (PLAZA 5.0)

Genes assigned to this bin (2):
- Psat6g221800
- Psat7g065880

MapMan bin: Carbohydrate metabolism > oxidative pentose phosphate pathway > non-oxidative phase > ribose 5-phosphate isomerase
Identifier: 3.9.2.1
Parent bin: Carbohydrate metabolism > oxidative pentose phosphate pathway > non-oxidative phase
